Organism: Physcomitrium patens
Source: MapMan bin assignment (PLAZA 5.0)

Protein factor (1):
LOC112290916

Protein factor (1):
- LOC112286895 (U4/U6 small nuclear ribonucleoprotein PRP4-like protein)

Protein factor (1):
- LOC112282559 (U4/U6 small nuclear ribonucleoprotein Prp31 homolog)

Protein factor (6):
- LOC112286644 (H/ACA ribonucleoprotein complex subunit 2-like protein)
- Pp3c1_37110
- Pp3c17_18010
- LOC112291118 (uncharacterized LOC112291118)
- LOC112292061 (H/ACA ribonucleoprotein complex subunit 2-like protein)
- Pp3c17_18050

MapMan bin: RNA processing > pre-mRNA splicing > U2-type-intron-specific major spliceosome > U4/U6 small nuclear ribonucleoprotein particle (snRNP)
Identifier: 16.2.1.3
Parent bin: RNA processing > pre-mRNA splicing > U2-type-intron-specific major spliceosome
Child terms with annotated genes: RNA processing > pre-mRNA splicing > U2-type-intron-specific major spliceosome > U4/U6 small nuclear ribonucleoprotein particle (snRNP) > protein factor (PRPF3) (1); RNA processing > pre-mRNA splicing > U2-type-intron-specific major spliceosome > U4/U6 small nuclear ribonucleoprotein particle (snRNP) > protein factor (PRPF4) (1); RNA processing > pre-mRNA splicing > U2-type-intron-specific major spliceosome > U4/U6 small nuclear ribonucleoprotein particle (snRNP) > protein factor (PRPF31) (1); RNA processing > pre-mRNA splicing > U2-type-intron-specific major spliceosome > U4/U6 small nuclear ribonucleoprotein particle (snRNP) > protein factor (NHP2L1/SNU13) (6)
